# Monobactam biosynthesis - Rathayibacter tanaceti
KEGG pathway rte00261
Organism: Rathayibacter tanaceti (Prokaryotes > Bacteria > Actinomycetota > Rathayibacter)
Projected from a reference pathway through KEGG orthologs, so not all of it need apply to this organism.
Only part of this genome's gene assignments is listed here.
Class: Metabolism > Biosynthesis of other secondary metabolites

## Reactions
L-4-Hydroxyphenylglycine + L-Arginine + L-Serine => Nocardicin G. 5 ATP + 3 L-4-Hydroxyphenylglycine + L-Arginine + L-Serine + H2O <=> 5 AMP + 5 Diphosphate + Nocardicin G + L-4-Hydroxyphenylglycyl-L-arginine (R10880). Catalysed by MbtH protein: GSU10_05925.
Pyruvate + L-Aspartate 4-semialdehyde => (2S,4S)-4-Hydroxy-2,3,4,5-tetrahydrodipicolinate. L-Aspartate 4-semialdehyde + Pyruvate <=> (2S,4S)-4-Hydroxy-2,3,4,5-tetrahydrodipicolinate + H2O (R10147, EC 4.3.3.7). Catalysed by 4-hydroxy-tetrahydrodipicolinate synthase: dapA (GSU10_05595).
